Organism: Fretibacterium fastidiosum SGP1, genome GCF_000210715.1 (Synergistota); 4 of 7 orthologous groups of one pathway present.

- NrdD, Anaerobic ribonucleoside-triphosphate reductase (COG1328; EC 1.1.98.6): SY1_RS08735 (WP_015556806.1, 772 aa)
- Dcd, dCTP deaminase (COG0717; EC 3.5.4.13): SY1_RS00315 (WP_015555796.1, 176 aa)
- Dut, dUTP pyrophosphatase (dUTPase) (COG0756; EC 3.6.1.23): SY1_RS00010 (WP_015555769.1, 147 aa)
- ThyX, Thymidylate synthase, FAD-dependent (COG1351; EC 2.1.1.148): SY1_RS07045 (WP_243440617.1, 226 aa)
Not found in this genome: Dut2 (COG4508), ThyA (COG0207), Tmk (COG0125)

Pathway or system: Thymidylate biosynthesis.
